Protein translocation > peroxisome > importomer translocation system > receptor monoubiquitination system > membrane anchor component Pex22
Physcomitrium patens, MapMan bin assignment (MapMan store resource 542)

Identifier: 23.4.1.3.3
Parent bin: Protein translocation > peroxisome > importomer translocation system > receptor monoubiquitination system

Genes assigned to this bin (2):
- pp3c3_16800v3.1
- pp3c3_16810v3.1
